Lesch-Nyhan Syndrome, Neurologic Variant
Mus musculus, Rat Genome Database disease ontology annotations

Identifier: DOID:9005497
Synonyms: HPRT Deficiency, Neurologic Variant
Parent terms: is a Lesch-Nyhan syndrome
Evidence codes: ISO sequence orthology

Genes annotated directly (1):
- Hprt1 (hypoxanthine phosphoribosyltransferase 1): ISO from ClinVar PMID:10737990; ISO PMID:24940672
